One subsystem of EMBL GEMs Cellvibrio mixtus subsp mixtus J3 8, a genome-scale metabolic model of Cellvibrio mixtus subsp mixtus J3 8: 12 reactions and 8 genes.
The model file names no subsystems; reactions are grouped by the subsystem or pathway that their identifiers have in BiGG, VMH, KEGG or MetaCyc, so a group may be only a fragment of its pathway.

- H2O + Two linked disacharide pentapeptide and tripeptide murein units (uncrosslinked, middle of chain) -> D-Alanine + Two linked disacharide tetrapeptide and tripeptide murein units (uncrosslinked, middle of chain) in the periplasm. Murein D,D-carboxypeptidase (murein5p3p) (periplasm) (EC 3.4.16.4), encoded by WP_084128321.1.
- H2O + Two linked disacharide tetrapeptide and tripeptide murein units (uncrosslinked, middle of chain) -> D-Alanine + Two linked disacharide tripeptide murein units (uncrosslinked, middle of chain) in the periplasm. Murein L,D-carboxypeptidase (murein4p3p) (periplasm) (EC 3.4.17.13), no gene assigned.
- 2 Undecaprenyl-diphospho-N-acetylmuramoyl-(N-acetylglucosamine)-L-ala-D-glu-meso-2,6-diaminopimeloyl-D-ala-D-ala [cytosol] -> 2 H+ [cytosol] + 2 Undecaprenyl diphosphate [cytosol] + Two linked disacharide pentapeptide murein units (uncrosslinked, middle of chain) [periplasm]. Murein polymerizing transglycosylase, encoded by WP_039912914.1 or WP_039915010.1 or WP_039915754.1 or WP_052417480.1 or (WP_039915010.1 and WP_084127954.1) or (WP_039915754.1 and WP_084127954.1) or (WP_052417480.1 and WP_084127954.1).
- Two linked disacharide pentapeptide murein units (uncrosslinked, middle of chain) -> D-Alanine + Two disacharide linked murein units, pentapeptide crosslinked tetrapeptide (A2pm->D-ala) (middle of chain) in the periplasm. Murein crosslinking transpeptidase 1A:(A2pm->D-ala) (periplasm), encoded by WP_039915010.1 or WP_052417480.1 or WP_084128256.1 or WP_084128268.1.
- H2O + Two disacharide linked murein units, pentapeptide crosslinked tetrapeptide (A2pm->D-ala) (middle of chain) -> D-Alanine + Two disacharide linked murein units, tetrapeptide corsslinked tetrapeptide (A2pm->D-ala) (middle of chain) in the periplasm. Murein D,D-carboxypeptidase (murein5px4p) (periplasm) (EC 3.4.16.4), encoded by WP_084128321.1.
- Two linked disacharide pentapeptide murein units (uncrosslinked, middle of chain) -> D-Alanyl-D-alanine + Two disacharide linked murein units, pentapeptide corsslinked tripeptide (A2pm->A2pm) (middle of chain) in the periplasm. Murein crosslinking transpeptidase 1B:(A2pm->A2pm) (periplasm), encoded by WP_039915010.1 or WP_052417480.1.
- H2O + Two linked disacharide pentapeptide murein units (uncrosslinked, middle of chain) -> D-Alanine + Two linked disacharide pentapeptide and tetrapeptide murein units (uncrosslinked, middle of chain) in the periplasm. Murein D,D-carboxypeptidase (murein5p5p) (periplasm) (EC 3.4.16.4), encoded by WP_084128321.1.
- H2O + Two linked disacharide pentapeptide and tetrapeptide murein units (uncrosslinked, middle of chain) -> D-Alanine + Two linked disacharide tetrapeptide murein units (uncrosslinked, middle of chain) in the periplasm. Murein D,D-carboxypeptidase (murein5p4p) (periplasm) (EC 3.4.16.4), encoded by WP_084128321.1.
- H2O + Two linked disacharide tetrapeptide murein units (uncrosslinked, middle of chain) -> D-Alanine + Two linked disacharide tetrapeptide and tripeptide murein units (uncrosslinked, middle of chain) in the periplasm. Murein L,D-carboxypeptidase (murein4p4p) (periplasm) (EC 3.4.17.13), no gene assigned.
- Undecaprenyl-diphospho-N-acetylmuramoyl-(N-acetylglucosamine)-L-ala-D-glu-meso-2,6-diaminopimeloyl-D-ala-D-ala [cytosol] + Two linked disacharide pentapeptide murein units (uncrosslinked, middle of chain) [periplasm] -> H+ [cytosol] + Undecaprenyl diphosphate [cytosol] + Three linked disacharide pentapeptide murein units (uncrosslinked, middle of chain) [periplasm]. Murein polymerizing transglycosylase 2 (three linked units), encoded by WP_039912914.1 or WP_039915010.1 or WP_039915754.1 or WP_052417480.1 or (WP_039915010.1 and WP_084127954.1) or (WP_039915754.1 and WP_084127954.1) or (WP_052417480.1 and WP_084127954.1).
- Three linked disacharide pentapeptide murein units (uncrosslinked, middle of chain) -> 2 D-Alanine + Three disacharide linked murein units (pentapeptide crosslinked tetrapeptide (A2pm->D-ala) tetrapeptide corsslinked tetrapeptide (A2pm->D-ala)) (middle of chain) in the periplasm. Murein crosslinking transpeptidase 1A:(A2pm->D-ala) (periplasm), encoded by WP_039915010.1 or WP_052417480.1 or WP_084128256.1 or WP_084128268.1.
- H2O + Three disacharide linked murein units (pentapeptide crosslinked tetrapeptide (A2pm->D-ala) tetrapeptide corsslinked tetrapeptide (A2pm->D-ala)) (middle of chain) -> D-Alanine + Three disacharide linked murein units (tetrapeptide crosslinked tetrapeptide (A2pm->D-ala) & tetrapeptide corsslinked tetrapeptide (A2pm->D-ala)) (middle of chain) in the periplasm. Murein D,D-carboxypeptidase (murein5px4px4p) (periplasm) (EC 3.4.16.4), encoded by WP_084128321.1.

Genes: WP_039915010.1, WP_052417480.1, WP_084128256.1, WP_084128268.1, WP_084128321.1, WP_039912914.1, WP_039915754.1, WP_084127954.1

Subsystem: Murein Biosynthesis